Organism: Chenopodium quinoa
Source: MapMan bin assignment (MapMan store resource 546)

Genes assigned to this bin (2):
- aur62004616-ra
- aur62022645-ra

MapMan bin: RNA processing > RNA modification > tRNA maturation > tRNA methylthiotransferase
Identifier: 16.2.4.6
Parent bin: RNA processing > RNA modification > tRNA maturation
